UDP-alpha-D-xylose biosynthesis in Streptomyces lonarensis

Class: Nucleotide-sugar biosynthesis. Proteins placed by automatic annotation (unreviewed entries).

Other members. Genes: HCN56_08415 (A0A7X6HYH6)
